Pathway: beta-Alanine metabolism - Egretta garzetta (little egret)
KEGG pathway egz00410
Organism: Egretta garzetta (little egret) (Eukaryotes > Animals > Birds > other Neoaves)
Projected from a reference pathway through KEGG orthologs, so not all of it need apply to this organism.
Only part of this genome's gene assignments is listed here.
Class: Metabolism > Metabolism of other amino acids

[Pyrimidine degradation, uracil => beta-alanine, thymine => 3-aminoisobutanoate (module M00046, complete in this genome)]
1. Uracil <=> 5,6-Dihydrouracil. 5,6-Dihydrouracil + NADP+ <=> Uracil + NADPH + H+ (R00978, EC 1.3.1.2). Catalysed by dihydropyrimidine dehydrogenase (NADP+): DPYD (104134025).
2. 5,6-Dihydrouracil <=> 3-Ureidopropionate. 5,6-Dihydrouracil + H2O <=> 3-Ureidopropionate (R02269, EC 3.5.2.2). Catalysed by dihydropyrimidinase: DPYS (104125893).
3. 3-Ureidopropionate <=> beta-Alanine. 3-Ureidopropionate + H2O <=> beta-Alanine + CO2 + Ammonia (R00905, EC 3.5.1.6). Catalysed by beta-ureidopropionase: UPB1 (104130092).
4. New starting compound: Thymine => (R)-5,6-Dihydrothymine. (R)-5,6-Dihydrothymine + NADP+ <=> Thymine + NADPH + H+ (R01415, EC 1.3.1.2). Catalysed by dihydropyrimidine dehydrogenase (NADP+): DPYD.
5. (R)-5,6-Dihydrothymine => (R)-3-Ureidoisobutyrate. (R)-5,6-Dihydrothymine + H2O <=> (R)-3-Ureidoisobutyrate (R03055, EC 3.5.2.2). Catalysed by dihydropyrimidinase: DPYS.
6. (R)-3-Ureidoisobutyrate => (R)-3-Amino-2-methylpropanoate. (R)-3-Ureidoisobutyrate + H2O <=> (R)-3-Amino-2-methylpropanoate + CO2 + Ammonia (R04666, EC 3.5.1.6). Catalysed by beta-ureidopropionase: UPB1.

[Malonate semialdehyde pathway, propanoyl-CoA => acetyl-CoA (module M00013, partly present)]
1. Propanoyl-CoA <=> Propenoyl-CoA. Electron-transferring flavoprotein + Propanoyl-CoA <=> Reduced electron-transferring flavoprotein + Propenoyl-CoA (R04432, EC 1.3.8.1). Catalysed by butyryl-CoA dehydrogenase: ACADS (104129891). Alternatively: Propanoyl-CoA + Oxygen <=> Propenoyl-CoA + Hydrogen peroxide (R12356, EC 1.3.3.6). Catalysed by acyl-CoA oxidase: ACOX1 (104125311), ACOX3 (104130192).
2. Propenoyl-CoA <=> 3-Hydroxypropionyl-CoA. 3-Hydroxypropionyl-CoA <=> Propenoyl-CoA + H2O (R03045, EC 4.2.1.17). Catalysed by enoyl-CoA hydratase: ECHS1 (104125143); enoyl-CoA hydratase / 3-hydroxyacyl-CoA dehydrogenase / 3,2-trans-enoyl-CoA isomerase: EHHADH (104131306); enoyl-CoA hydratase / long-chain 3-hydroxyacyl-CoA dehydrogenase: HADHA (104130955).
3. 3-Hydroxypropionyl-CoA <=> 3-Hydroxypropanoate. 3-Hydroxypropanoate + CoA <=> 3-Hydroxypropionyl-CoA + H2O (R03158, EC 3.1.2.4). Catalysed by 3-hydroxyisobutyryl-CoA hydrolase: HIBCH (104130495).
4. 3-Hydroxypropanoate <=> 3-Oxopropanoate. Reaction R01608.
5. 3-Oxopropanoate => Acetyl-CoA. 3-Oxopropanoate + CoA + NAD+ <=> Acetyl-CoA + CO2 + NADH + H+ (R00705, EC 1.2.1.18, 1.2.1.27). Catalysed by malonate-semialdehyde dehydrogenase (acetylating) / methylmalonate-semialdehyde dehydrogenase: ALDH6A1 (104133288). Alternatively: 3-Oxopropanoate + CoA + NADP+ <=> Acetyl-CoA + CO2 + NADPH + H+ (R00706, EC 1.2.1.18). Catalysed by malonate-semialdehyde dehydrogenase (acetylating) / methylmalonate-semialdehyde dehydrogenase: ALDH6A1.

[Further reactions]
- beta-Alanine <=> 3-Oxopropanoate. beta-Alanine + 2-Oxoglutarate <=> 3-Oxopropanoate + L-Glutamate (R00908, EC 2.6.1.19). Catalysed by 4-aminobutyrate aminotransferase / (S)-3-amino-2-methylpropionate transaminase: ABAT (104127646).
- Carnosine => beta-Alanine + L-Histidine. Carnosine + H2O <=> beta-Alanine + L-Histidine (R01166, EC 3.4.13.18, 3.4.13.20). Catalysed by beta-Ala-His dipeptidase: CNDP1 (104128655); cytosolic nonspecific dipeptidase: CNDP2 (104128656).
- beta-Alanyl-N(pi)-methyl-L-histidine => beta-Alanine. beta-Alanyl-N(pi)-methyl-L-histidine + H2O <=> beta-Alanine + N(pi)-Methyl-L-histidine (R03288, EC 3.4.13.20). Catalysed by beta-Ala-His dipeptidase: CNDP1.
- L-Aspartate => beta-Alanine. L-Aspartate <=> beta-Alanine + CO2 (R00489, EC 4.1.1.11, 4.1.1.15). Catalysed by glutamate decarboxylase: GAD2 (104122427), GAD1 (104128048); sulfinoalanine decarboxylase / aspartate 1-decarboxylase: GADL1 (104122958).
- Malonyl-CoA => Acetyl-CoA. Malonyl-CoA <=> Acetyl-CoA + CO2 (R00233, EC 4.1.1.9). Catalysed by malonyl-CoA decarboxylase: MLYCD (104133771).
- Spermine => Spermidine + 3-Aminopropanal. Spermine + Oxygen + H2O <=> Spermidine + 3-Aminopropanal + Hydrogen peroxide (R09076, EC 1.5.3.16). Catalysed by spermine oxidase: SMOX (104124541).
- 3-Aminopropanal => beta-Alanine. 3-Aminopropanal + NAD+ + H2O <=> beta-Alanine + NADH + H+ (R00904, EC 1.2.1.3, 1.2.1.5). Catalysed by aldehyde dehydrogenase (NAD+): ALDH3A2 (104121895), ALDH2 (104123781); aldehyde dehydrogenase (NAD(P)+): ALDH3B1 (104127452), 104127453; aldehyde dehydrogenase family 9 member A1: ALDH9A1 (104132054); aldehyde dehydrogenase family 7 member A1: ALDH7A1 (104124248).
- 4-Aminobutyraldehyde => 4-Aminobutanoate. 4-Aminobutyraldehyde + NAD+ + H2O <=> 4-Aminobutanoate + NADH + H+ (R02549, EC 1.2.1.3). Catalysed by aldehyde dehydrogenase (NAD+): ALDH3A2, ALDH2; aldehyde dehydrogenase family 9 member A1: ALDH9A1; aldehyde dehydrogenase family 7 member A1: ALDH7A1.
- 1,3-Diaminopropane => 3-Aminopropanal. 1,3-Diaminopropane + Oxygen + H2O <=> 3-Aminopropanal + Ammonia + Hydrogen peroxide (R03139, EC 1.4.3.21). Catalysed by primary-amine oxidase: 104134738, AOC3 (104134998), 104135008.

[Modules complete in this genome]
- Pyrimidine degradation, uracil => beta-alanine, thymine => 3-aminoisobutanoate (M00046)
